A KEGG organism pathway
Organism: Brucella pseudintermedia (Prokaryotes > Bacteria > Alphaproteobacteria > Brucella)
Derived from the reference map by orthology, which does not show that the pathway is active here.

Reactions:
* L-Glutamate => L-Glutamyl 5-phosphate. ATP + L-Glutamate <=> ADP + L-Glutamyl 5-phosphate (R00239, EC 2.7.2.11). Catalysed by glutamate 5-kinase: proB (NIK97_07800).
* L-Glutamyl 5-phosphate => L-Glutamate 5-semialdehyde. L-Glutamate 5-semialdehyde + Orthophosphate + NADP+ <=> L-Glutamyl 5-phosphate + NADPH + H+ (R03313, EC 1.2.1.41). Catalysed by glutamate-5-semialdehyde dehydrogenase: NIK97_07795.

Name of this pathway: Carbapenem biosynthesis - Brucella pseudintermedia
KEGG pathway bpsn00332
Class: Metabolism > Biosynthesis of other secondary metabolites
